D-galactose detoxification

Organism: Zea mays Tzi8
Source: MaizeGDB_E2P2_Tzi8 E2P2 pathway table (computationally predicted pathway/genome database)

Identifier: PWY-3821
Synonyms: UDP-D-galatose biosynthesis (from D-galactose)
Pathway class: Detoxification
Linked pathways: UDP-α-D-glucose -> UDP-α-D-xylose biosynthesis -> sucrose biosynthesis I (from photosynthesis)
Evidence in the reference record: computational

Summary (from the reference record of this pathway):
Even at low concentrations, free galactose and its derivatives are toxic to plants. This has been shown to be due to the inhibition of incorporation of glucose into cellulose, which in turns results in an inhibition of elongation of growth. However the molecular basis galactose toxicity is unclear. Feeding inhibitory concentrations of external galactose to intact roots is linked to an increase in galactose-1-phosphate but a decrease of UDP-galactose. It was shown that galactose-1-phosphate can act as a competitive inhibitor of UTP:glucose-1-phosphate uridyl transferase thereby inhibiting the formation of UDP-glucose, a precursor of cellulose biosynthesis (note that it was subsequently argued that the concentration of galactose-1-phosphate used in the experiment is unlikely to be physiological [PMID 9225860]. Other studies using galactose-resistant cell lines offered UDP-galactose as the main toxic metabolite (resistant lines were characterized by increased levels of UDP-galactose-4-epimerase). Irrespective of the exact mode of toxicity, plants must exercise a tight control over the levels of free galactose and its phosphorylated derivatives. Although galactose degradation is often understood to occur via the transfer of the UDP moiety of UDP-glucose to galactose-1-phosphate to form UDP-galactose (Leloir pathway, see galactose degradation I (Leloir pathway)), the degradation of galactose has also been shown in plants to occur via the conversion of galactose-1-phosphate to UDP-galactose by an uridyltransferase using UTP as uridine diphosphate source. The uridylation of galactose-1-phosphate is followed by the epimerization of UDP-galactose into UDP-glucose which is thought to play a central role as 'branch point' metabolite (formation of glucose-1-phosphate for energy needs, synthesis of transportable sucrose, or cell-wall synthesis in developing seedlings).

Steps:
1. α-D-galactopyranose + ATP => H+ + α-D-galactose 1-phosphate + ADP (EC 2.7.1.6; GALACTOKIN-RXN)
   enzyme: galactokinase, encoded by Zm00042ab064960
2. H+ + α-D-galactose 1-phosphate + UTP => UDP-α-D-galactose + diphosphate (EC 2.7.7.10, 2.7.7.64; UTPHEXPURIDYLYLTRANS-RXN)
   enzyme: UTP--hexose-1-phosphate uridylyltransferase, encoded by Zm00042ab236340, Zm00042ab285500
3. UDP-α-D-galactose <=> UDP-α-D-glucose (EC 5.1.3.2; UDPGLUCEPIM-RXN)
   enzyme: UDP-glucose 4-epimerase, encoded by Zm00042ab017430, Zm00042ab043630, Zm00042ab100440, Zm00042ab273090, Zm00042ab323550, Zm00042ab324610, Zm00042ab334490, Zm00042ab458210, Zm00042ab458800

Genes (12): Zm00042ab064960, Zm00042ab236340, Zm00042ab285500, Zm00042ab017430, Zm00042ab043630, Zm00042ab100440, Zm00042ab273090, Zm00042ab323550, Zm00042ab324610, Zm00042ab334490, Zm00042ab458210, Zm00042ab458800
